A KEGG organism pathway
Organism: Streptomyces spectabilis (Prokaryotes > Bacteria > Actinomycetota > Streptomyces)
Genes are placed on KEGG's reference pathway by orthology. The organism may not use every step.

[Reactions]
- L-Tyrosine <=> 3-(4-Hydroxyphenyl)pyruvate. L-Tyrosine + 2-Oxoglutarate <=> 3-(4-Hydroxyphenyl)pyruvate + L-Glutamate (R00734, EC 2.6.1.1, 2.6.1.9). Catalysed by aspartate aminotransferase: CP982_25115; histidinol-phosphate aminotransferase: CP982_10975, CP982_12070, hisC (CP982_21330), CP982_38355.
- Prephenate => 3-(4-Hydroxyphenyl)pyruvate. Prephenate + NAD+ <=> 3-(4-Hydroxyphenyl)pyruvate + CO2 + NADH + H+ (R01728, EC 1.3.1.12). Catalysed by prephenate dehydrogenase: CP982_10410.

This pathway is Novobiocin biosynthesis - Streptomyces spectabilis.
KEGG pathway sspb00401
Class: Metabolism > Biosynthesis of other secondary metabolites
